Pathway: Alanine, aspartate and glutamate metabolism - Fusarium vanettenii
KEGG pathway nhe00250
Organism: Fusarium vanettenii (Eukaryotes > Fungi > Ascomycetes > Sordariomycetes)
The steps and any description are KEGG's general ones. This genome's genes are matched to them by orthology.
Class: Metabolism > Amino acid metabolism

[GABA (gamma-Aminobutyrate) shunt (module M00027, complete in this genome)]
1. L-Glutamate => 4-Aminobutanoate. L-Glutamate <=> 4-Aminobutanoate + CO2 (R00261, EC 4.1.1.15). Catalysed by glutamate decarboxylase: NECHADRAFT_102963, NECHADRAFT_54444, NECHADRAFT_92642.
2. 4-Aminobutanoate <=> Succinate semialdehyde. 4-Aminobutanoate + 2-Oxoglutarate <=> Succinate semialdehyde + L-Glutamate (R01648, EC 2.6.1.19). Catalysed by 4-aminobutyrate aminotransferase / (S)-3-amino-2-methylpropionate transaminase: NECHADRAFT_45277, NECHADRAFT_62794, NECHADRAFT_68543.
3. Succinate semialdehyde => Succinate. Succinate semialdehyde + NAD+ + H2O <=> Succinate + NADH + H+ (R00713, EC 1.2.1.16). Catalysed by succinate-semialdehyde dehydrogenase / glutarate-semialdehyde dehydrogenase: NECHADRAFT_31648, NECHADRAFT_41484, NECHADRAFT_45299, NECHADRAFT_61817, NECHADRAFT_64833, NECHADRAFT_79248, NECHADRAFT_82678, NECHADRAFT_97776. Alternatively: Succinate semialdehyde + NADP+ + H2O <=> Succinate + NADPH + H+ (R00714, EC 1.2.1.16, 1.2.1.79). Catalysed by succinate-semialdehyde dehydrogenase / glutarate-semialdehyde dehydrogenase: NECHADRAFT_31648, NECHADRAFT_41484, NECHADRAFT_45299, NECHADRAFT_61817, NECHADRAFT_64833, NECHADRAFT_79248, NECHADRAFT_82678, NECHADRAFT_97776.

[Further reactions]
- L-Glutamate <=> Ammonia + 2-Oxoglutarate. L-Glutamate + NAD+ + H2O <=> 2-Oxoglutarate + Ammonia + NADH + H+ (R00243, EC 1.4.1.2). Catalysed by glutamate dehydrogenase: NECHADRAFT_62039.
- L-Glutamine + 2-Oxoglutarate => L-Glutamate. 2 L-Glutamate + NAD+ <=> L-Glutamine + 2-Oxoglutarate + NADH + H+ (R00093, EC 1.4.1.14). Catalysed by glutamate synthase (NADH): NECHADRAFT_57063.
- L-Glutamate <=> Ammonia + 2-Oxoglutarate. L-Glutamate + NADP+ + H2O <=> 2-Oxoglutarate + Ammonia + NADPH + H+ (R00248, EC 1.4.1.4). Catalysed by glutamate dehydrogenase (NADP+): NECHADRAFT_71772.
- L-Glutamate => L-Glutamine. ATP + L-Glutamate + Ammonia <=> ADP + Orthophosphate + L-Glutamine (R00253, EC 6.3.1.2). Catalysed by glutamine synthetase: NECHADRAFT_104591, NECHADRAFT_37029, NECHADRAFT_61028.
- L-Glutamine => Ammonia + L-Glutamate. L-Glutamine + H2O <=> L-Glutamate + Ammonia (R00256, EC 6.3.5.5). Catalysed by carbamoyl-phosphate synthase large subunit: NECHADRAFT_89953; carbamoyl-phosphate synthase small subunit: NECHADRAFT_91112; carbamoyl-phosphate synthase / aspartate carbamoyltransferase: NECHADRAFT_103501.
- L-Glutamine => Carbamoyl phosphate. 2 ATP + L-Glutamine + HCO3- + H2O <=> 2 ADP + Orthophosphate + L-Glutamate + Carbamoyl phosphate (R00575, EC 6.3.5.5). Catalysed by carbamoyl-phosphate synthase large subunit: NECHADRAFT_89953; carbamoyl-phosphate synthase small subunit: NECHADRAFT_91112; carbamoyl-phosphate synthase / aspartate carbamoyltransferase: NECHADRAFT_103501.
- 2-Oxoglutaramate => 2-Oxoglutarate. 2-Oxoglutaramate + H2O <=> 2-Oxoglutarate + Ammonia (R00269, EC 3.5.1.3). Catalysed by omega-amidase: NECHADRAFT_75905, NECHADRAFT_80288.
- L-Glutamine => D-Glucosamine 6-phosphate. L-Glutamine + D-Fructose 6-phosphate <=> L-Glutamate + D-Glucosamine 6-phosphate (R00768, EC 2.6.1.16). Catalysed by glutamine---fructose-6-phosphate transaminase (isomerizing): NECHADRAFT_98707.
- L-Glutamine => 5-Phosphoribosylamine. 5-Phosphoribosylamine + Diphosphate + L-Glutamate <=> L-Glutamine + 5-Phospho-alpha-D-ribose 1-diphosphate + H2O (R01072, EC 2.4.2.14). Catalysed by amidophosphoribosyltransferase: NECHADRAFT_31804.
- (S)-1-Pyrroline-5-carboxylate <=> L-Glutamate. (S)-1-Pyrroline-5-carboxylate + NAD+ + 2 H2O <=> L-Glutamate + NADH + H+ (R00707, EC 1.2.1.88). Catalysed by 1-pyrroline-5-carboxylate dehydrogenase: NECHADRAFT_31765, NECHADRAFT_31926, NECHADRAFT_75603, NECHADRAFT_85894, NECHADRAFT_89088, NECHADRAFT_95268, NECHADRAFT_98405, NECHADRAFT_98739.
- (S)-1-Pyrroline-5-carboxylate <=> L-Glutamate. (S)-1-Pyrroline-5-carboxylate + NADP+ + 2 H2O <=> L-Glutamate + NADPH + H+ (R00708, EC 1.2.1.88). Catalysed by 1-pyrroline-5-carboxylate dehydrogenase: NECHADRAFT_31765, NECHADRAFT_31926, NECHADRAFT_75603, NECHADRAFT_85894, NECHADRAFT_89088, NECHADRAFT_95268, NECHADRAFT_98405, NECHADRAFT_98739.
- L-Alanine <=> Pyruvate. L-Alanine + 2-Oxoglutarate <=> Pyruvate + L-Glutamate (R00258, EC 2.6.1.2). Catalysed by alanine transaminase: NECHADRAFT_77801.
- L-Alanine => Pyruvate. L-Alanine + Glyoxylate <=> Pyruvate + Glycine (R00369, EC 2.6.1.44). Catalysed by alanine-glyoxylate transaminase / serine-glyoxylate transaminase / serine-pyruvate transaminase: NECHADRAFT_68993.
- 2-Oxosuccinamate => Oxaloacetate. 2-Oxosuccinamate + H2O <=> Oxaloacetate + Ammonia (R00348, EC 3.5.1.3). Catalysed by omega-amidase: NECHADRAFT_75905, NECHADRAFT_80288.
- L-Aspartate <=> Oxaloacetate. L-Aspartate + 2-Oxoglutarate <=> Oxaloacetate + L-Glutamate (R00355, EC 2.6.1.1). Catalysed by aspartate aminotransferase, cytoplasmic: NECHADRAFT_30530, NECHADRAFT_52357, NECHADRAFT_58177, NECHADRAFT_95210; aspartate aminotransferase, mitochondrial: NECHADRAFT_80162.
- L-Asparagine => L-Aspartate. L-Asparagine + H2O <=> L-Aspartate + Ammonia (R00485, EC 3.5.1.1). Catalysed by L-asparaginase: NECHADRAFT_32296, NECHADRAFT_55158, NECHADRAFT_65975, NECHADRAFT_86082, NECHADRAFT_89366, NECHADRAFT_90082, NECHADRAFT_90712.
- L-Aspartate <=> L-Asparagine. ATP + L-Aspartate + L-Glutamine + H2O <=> AMP + Diphosphate + L-Asparagine + L-Glutamate (R00578, EC 6.3.5.4). Catalysed by asparagine synthase (glutamine-hydrolysing): NECHADRAFT_69359.
- L-Aspartate => N6-(1,2-Dicarboxyethyl)-AMP. GTP + IMP + L-Aspartate <=> GDP + Orthophosphate + N6-(1,2-Dicarboxyethyl)-AMP (R01135, EC 6.3.4.4). Catalysed by adenylosuccinate synthase: NECHADRAFT_40313, NECHADRAFT_49575.
- N6-(1,2-Dicarboxyethyl)-AMP => Fumarate. N6-(1,2-Dicarboxyethyl)-AMP <=> Fumarate + AMP (R01083, EC 4.3.2.2). Catalysed by adenylosuccinate lyase: NECHADRAFT_43521.
- L-Aspartate => N-Carbamoyl-L-aspartate. Carbamoyl phosphate + L-Aspartate <=> Orthophosphate + N-Carbamoyl-L-aspartate (R01397, EC 2.1.3.2). Catalysed by carbamoyl-phosphate synthase / aspartate carbamoyltransferase: NECHADRAFT_103501.
- L-Aspartate => N-(L-Arginino)succinate. ATP + L-Citrulline + L-Aspartate <=> AMP + Diphosphate + N-(L-Arginino)succinate (R01954, EC 6.3.4.5). Catalysed by argininosuccinate synthase: NECHADRAFT_71647, NECHADRAFT_91137.
- N-(L-Arginino)succinate => Fumarate. N-(L-Arginino)succinate <=> Fumarate + L-Arginine (R01086, EC 4.3.2.1). Catalysed by argininosuccinate lyase: NECHADRAFT_57238.

[Compounds on the reference map, across all species]
Ammonia; Pyruvate; L-Glutamate; 2-Oxoglutarate; Oxaloacetate; L-Alanine; Succinate; L-Aspartate; L-Glutamine; Fumarate; L-Asparagine; Citrate; Carbamoyl phosphate; Succinate semialdehyde; 4-Aminobutanoate; D-Glucosamine 6-phosphate; D-Aspartate; N-Carbamoyl-L-aspartate; 2-Oxoglutaramate; N-Acetyl-L-aspartate; 2-Oxosuccinamate; 5-Phosphoribosylamine; N-(L-Arginino)succinate; N6-(1,2-Dicarboxyethyl)-AMP; (S)-1-Pyrroline-5-carboxylate; N-Acetylaspartylglutamate; beta-Citryl-L-glutamate; N-Acetylaspartylglutamylglutamate

[Modules complete in this genome]
- GABA (gamma-Aminobutyrate) shunt (M00027)

[Related pathways]
- Glycolysis / Gluconeogenesis; Citrate cycle (TCA cycle); Arginine biosynthesis; Purine metabolism; Pyrimidine metabolism; Glycine, serine and threonine metabolism; Monobactam biosynthesis; Lysine biosynthesis; Arginine and proline metabolism; Histidine metabolism; beta-Alanine metabolism; Cyanoamino acid metabolism; D-Amino acid metabolism; Glutathione metabolism; Amino sugar and nucleotide sugar metabolism; Pyruvate metabolism; Glyoxylate and dicarboxylate metabolism; Butanoate metabolism; C5-Branched dibasic acid metabolism; Nicotinate and nicotinamide metabolism; Pantothenate and CoA biosynthesis; Porphyrin metabolism; Nitrogen metabolism
